A KEGG organism pathway
Organism: Emydura macquarii macquarii (eastern short-necked turtle) (Eukaryotes > Animals > Reptiles > Testudines)
Projected from a reference pathway through KEGG orthologs, so not all of it need apply to this organism.
Only part of this genome's gene assignments is listed here.

Reaction sequence 1 (genes listed for only part of it):
(1) GTP => (8S)-3',8-Cyclo-7,8-dihydroguanosine 5'-triphosphate. Reaction R09394.
(2) (8S)-3',8-Cyclo-7,8-dihydroguanosine 5'-triphosphate => Precursor Z. Reaction R11372.
(3) Precursor Z => Molybdopterin. Precursor Z + 2 Thiocarboxy-[sulfur-carrier protein] <=> Molybdopterin + 2 Sulfur-carrier protein (R09395, EC 2.8.1.12). Catalysed by molybdopterin synthase catalytic subunit: 137151252.
(4) Molybdopterin => Adenylated molybdopterin. ATP + Molybdopterin <=> Diphosphate + Adenylated molybdopterin (R09726, EC 2.7.7.75). Catalysed by gephyrin: GPHN (137159439).
(5) Adenylated molybdopterin => Molybdoenzyme molybdenum cofactor. Adenylated molybdopterin + Molybdate <=> Molybdoenzyme molybdenum cofactor + AMP + H2O (R09735, EC 2.10.1.1). Catalysed by gephyrin: GPHN.

Further reactions:
Dihydrofolate <=> Tetrahydrofolate. Tetrahydrofolate + NAD+ <=> Dihydrofolate + NADH + H+ (R00936, EC 1.5.1.3). Catalysed by dihydrofolate reductase: DHFR (137167194).
Dihydrofolate <=> Tetrahydrofolate. Tetrahydrofolate + NADP+ <=> Dihydrofolate + NADPH + H+ (R00939, EC 1.5.1.3). Catalysed by dihydrofolate reductase: DHFR.
7,8-Dihydroneopterin 3'-triphosphate => 6-Carboxy-5,6,7,8-tetrahydropterin. 7,8-Dihydroneopterin 3'-triphosphate + H2O <=> 6-Carboxy-5,6,7,8-tetrahydropterin + Acetaldehyde + Triphosphate (R09959, EC 4.1.2.50). Catalysed by 6-pyruvoyltetrahydropterin/6-carboxytetrahydropterin synthase: PTS (137164611), 137165604.
7,8-Dihydroneopterin 3'-triphosphate => 6-Pyruvoyltetrahydropterin. 7,8-Dihydroneopterin 3'-triphosphate <=> 6-Pyruvoyltetrahydropterin + Triphosphate (R04286, EC 4.2.3.12). Catalysed by 6-pyruvoyltetrahydropterin/6-carboxytetrahydropterin synthase: PTS, 137165604.
6-Pyruvoyltetrahydropterin => Tetrahydrobiopterin. Tetrahydrobiopterin + 2 NADP+ <=> 6-Pyruvoyltetrahydropterin + 2 NADPH + 2 H+ (R08208, EC 1.1.1.153). Catalysed by sepiapterin reductase: SPR (137143671).
Dihydrofolate <=> Folate. Dihydrofolate + NAD+ <=> Folate + NADH + H+ (R02235, EC 1.5.1.3). Catalysed by dihydrofolate reductase: DHFR.
Folate => Tetrahydrofolate. Tetrahydrofolate + 2 NAD+ <=> Folate + 2 NADH + 2 H+ (R00937, EC 1.5.1.3). Catalysed by dihydrofolate reductase: DHFR.
Folate => Tetrahydrofolate. Tetrahydrofolate + 2 NADP+ <=> Folate + 2 NADPH + 2 H+ (R00940, EC 1.5.1.3). Catalysed by dihydrofolate reductase: DHFR.
Dihydrofolate <=> Folate. Dihydrofolate + NADP+ <=> Folate + NADPH + H+ (R02236, EC 1.5.1.3). Catalysed by dihydrofolate reductase: DHFR.
6-Pyruvoyltetrahydropterin => 6-Lactoyl-5,6,7,8-tetrahydropterin. 6-Lactoyl-5,6,7,8-tetrahydropterin + NADP+ <=> 6-Pyruvoyltetrahydropterin + NADPH + H+ (R04285, EC 1.1.1.184). Catalysed by carbonyl reductase 1: 137164642.
6-Lactoyl-5,6,7,8-tetrahydropterin => Tetrahydrobiopterin. Tetrahydrobiopterin + NADP+ <=> 6-Lactoyl-5,6,7,8-tetrahydropterin + NADPH + H+ (R01813, EC 1.1.1.153). Catalysed by sepiapterin reductase: SPR.
Dihydrobiopterin <=> Tetrahydrobiopterin. Dihydrobiopterin + NADH + H+ <=> Tetrahydrobiopterin + NAD+ (R01793, EC 1.5.1.34). Catalysed by dihydropteridine reductase: QDPR (137141438).
Tetrahydrobiopterin => 4a-Hydroxytetrahydrobiopterin. L-Tryptophan + Tetrahydrobiopterin + Oxygen <=> 5-Hydroxy-L-tryptophan + 4a-Hydroxytetrahydrobiopterin (R07213, EC 1.14.16.4). Catalysed by tryptophan 5-monooxygenase: TPH1 (137148116), TPH2 (137163620).
Dihydrobiopterin <=> Tetrahydrobiopterin. Dihydrobiopterin + NADPH + H+ <=> Tetrahydrobiopterin + NADP+ (R01794, EC 1.5.1.34). Catalysed by dihydropteridine reductase: QDPR.
7,8-Dihydrobiopterin => Tetrahydrobiopterin. Tetrahydrobiopterin + NADP+ <=> 7,8-Dihydrobiopterin + NADPH + H+ (R11765, EC 1.5.1.3). Catalysed by dihydrofolate reductase: DHFR.
Sepiapterin => 7,8-Dihydrobiopterin. 7,8-Dihydrobiopterin + NADP+ <=> Sepiapterin + NADPH + H+ (R02975, EC 1.1.1.153, 1.1.1.184). Catalysed by sepiapterin reductase: SPR; carbonyl reductase 1: 137164642.
6-Pyruvoyltetrahydropterin => 6-(1'-Hydroxy-2'-oxopropyl)-tetrahydropterin. 6-(1'-Hydroxy-2'-oxopropyl)-tetrahydropterin + NADP+ <=> 6-Pyruvoyltetrahydropterin + NADPH + H+ (R11763, EC 1.1.1.153). Catalysed by sepiapterin reductase: SPR.
Molybdoenzyme molybdenum cofactor => Thio-molybdenum cofactor. Molybdoenzyme molybdenum cofactor + L-Cysteine + Reduced acceptor + H+ <=> Thio-molybdenum cofactor + L-Alanine + H2O + Acceptor (R11583, EC 2.8.1.9). Catalysed by molybdenum cofactor sulfurtransferase: MOCOS (137167652).
THF-polyglutamate => Tetrahydrofolate. THF-polyglutamate + (n-1) H2O <=> Tetrahydrofolate + (n-1) L-Glutamate (R04242, EC 3.4.19.9). Catalysed by gamma-glutamyl hydrolase: GGH (137156732).

Name of this pathway: Folate biosynthesis - Emydura macquarii macquarii (eastern short-necked turtle)
KEGG pathway emq00790
Class: Metabolism > Metabolism of cofactors and vitamins
